Organism: Otariodibacter oris. Proteins placed by automatic annotation (unreviewed entries).

Sub-pathway: ADP-L-glycero-beta-D-manno-heptose from D-glycero-beta-D-manno-heptose 7-phosphate
Step 1 of 4: D-glycero-beta-D-manno-heptose-7-phosphate kinase (EC 2.7.1.167); D-glycero-beta-D-manno-heptose 1-phosphate adenylyltransferase (EC 2.7.7.70). Genes: hldE (DES31_0994, A0A420XH91)
  D-glycero-beta-D-manno-heptose 7-phosphate + ATP = D-glycero-beta-D-manno-heptose 1,7-bisphosphate + ADP + H(+) [RHEA:27473]
  D-glycero-beta-D-manno-heptose 1-phosphate + ATP + H(+) = ADP-D-glycero-beta-D-manno-heptose + diphosphate [RHEA:27465]
Step 4 of 4: ADP-glyceromanno-heptose 6-epimerase (EC 5.1.3.20). Genes: hldD (DES31_1590, A0A420XFK6)
  ADP-D-glycero-beta-D-manno-heptose = ADP-L-glycero-beta-D-manno-heptose [RHEA:17577]

Pathway: ADP-L-glycero-beta-D-manno-heptose biosynthesis (nucleotide-sugar biosynthesis) in Otariodibacter oris.
